Phospholipid biosynthesis in Candidatus Moranella endobia PCVAL

Genome GCF_000364725.1 (Gammaproteobacteria); 1 of 8 orthologous groups present.

- Cls, Phosphatidylserine/phosphatidylglycerophosphate/cardiolipin synthase (COG1502; EC 2.7.8.8): MPC_RS00740 (WP_013975700.1, 486 aa)
Not found in this genome: PlsB (COG2937), PlsC (COG0204), CdsA (COG0575), Psd (COG0688), PgsA (COG0558), PgpA (COG1267), PgpB (COG0671)
